Valine, leucine and isoleucine degradation in Verrucosispora sediminis CGMCC 4 3550
Subsystem of EMBL GEMs Verrucosispora sediminis CGMCC 4 3550, a genome-scale metabolic model of Verrucosispora sediminis CGMCC 4 3550. It holds 5 reactions and 3 genes.
The model file names no subsystems; reactions are grouped by the subsystem or pathway that their identifiers have in BiGG, VMH, KEGG or MetaCyc, so a group may be only a fragment of its pathway.

reaction | equation | compartment | EC | gene rule | PMID
ECOAH12: 3-hydroxyacyl-CoA dehydratase (3-hydroxyisobutyryl-CoA) (mitochondria) | H2O + 2-Methylprop-2-enoyl-CoA -> (S)-3-Hydroxyisobutyryl-CoA | cytosol | 4.2.1.17 | - | -
ECOAH9ir: 2 Methylprop 2 enoyl CoA  2 Methylbut 2 enoyl CoA | H2O + Trans-2-Methylbut-2-enoyl-CoA <-> (S)-3-Hydroxy-2-methylbutyryl-CoA | cytosol | 4.2.1.17 | WP_093403316.1 or WP_093403837.1 | -
HACD9: 3 hydroxyacyl CoA dehydrogenase  2 Methylacetoacetyl CoA | NAD+ + (S)-3-Hydroxy-2-methylbutyryl-CoA <-> H+ + NADH + 2-Methyl-3-acetoacetyl-CoA | cytosol | 1.1.1.35 | - | -
MACCOAT: 2-Methylacetyl-CoA thiolase | CoA + 2-Methyl-3-acetoacetyl-CoA -> Acetyl-CoA + Propanoyl-CoA | cytosol | 2.3.1.9 | WP_093406389.1 | -
OIVD3: 2-oxoisovalerate dehydrogenase (acylating; 3-methyl-2-oxopentanoate) | (S)-3-Methyl-2-oxopentanoate + CoA + NAD+ -> CO2 + NADH + 2-Methylbutanoyl-CoA | cytosol | 1.2.1.25 | - | -

Genes: WP_093403316.1, WP_093403837.1, WP_093406389.1